IMP biosynthesis via de novo pathway in Lentzea alba

Class: Purine metabolism. Proteins placed by automatic annotation (unreviewed entries).

Sub-pathway: IMP from 5-formamido-1-(5-phospho-D-ribosyl)imidazole-4-carboxamide
Step 1 of 1: IMP cyclohydrolase (EC 3.5.4.10); phosphoribosylaminoimidazolecarboxamide formyltransferase (EC 2.1.2.3). Genes: purH (G7043_06400, A0A7C9VVP6)
  IMP + H2O = 5-formamido-1-(5-phospho-D-ribosyl)imidazole-4-carboxamide [RHEA:18445]
  (6R)-10-formyltetrahydrofolate + 5-amino-1-(5-phospho-beta-D-ribosyl)imidazole-4-carboxamide = 5-formamido-1-(5-phospho-D-ribosyl)imidazole-4-carboxamide + (6S)-5,6,7,8-tetrahydrofolate [RHEA:22192]

Sub-pathway: N(1)-(5-phospho-D-ribosyl)glycinamide from 5-phospho-alpha-D-ribose 1-diphosphate
Step 1 of 2: amidophosphoribosyltransferase (EC 2.4.2.14). Genes: purF (G7043_24645, A0A7C9RS50)
  5-phospho-beta-D-ribosylamine + L-glutamate + diphosphate = 5-phospho-alpha-D-ribose 1-diphosphate + L-glutamine + H2O [RHEA:14905]
Step 2 of 2: phosphoribosylamine--glycine ligase (EC 6.3.4.13). Genes: purD (G7043_24370, A0A7C9RS78)
  5-phospho-beta-D-ribosylamine + glycine + ATP = N(1)-(5-phospho-beta-D-ribosyl)glycinamide + ADP + phosphate + H(+) [RHEA:17453]

Sub-pathway: N(2)-formyl-N(1)-(5-phospho-D-ribosyl)glycinamide from N(1)-(5-phospho-D-ribosyl)glycinamide (10-formyl THF route)
Step 1 of 1: phosphoribosylglycinamide formyltransferase 1 (EC 2.1.2.2). Genes: purN (G7043_06405, A0A7C9VVZ9)
  N(1)-(5-phospho-beta-D-ribosyl)glycinamide + (6R)-10-formyltetrahydrofolate = N(2)-formyl-N(1)-(5-phospho-beta-D-ribosyl)glycinamide + (6S)-5,6,7,8-tetrahydrofolate + H(+) [RHEA:15053]

Sub-pathway: 5-amino-1-(5-phospho-D-ribosyl)imidazole from N(2)-formyl-N(1)-(5-phospho-D-ribosyl)glycinamide
Step 1 of 2: phosphoribosylformylglycinamidine synthase (EC 6.3.5.3). Genes: purL (G7043_24535, A0A7C9RSX3), purS (G7043_24525, A0A7C9RW28)
  N(2)-formyl-N(1)-(5-phospho-beta-D-ribosyl)glycinamide + L-glutamine + ATP + H2O = 2-formamido-N(1)-(5-O-phospho-beta-D-ribosyl)acetamidine + L-glutamate + ADP + phosphate + H(+) [RHEA:17129]
Step 1 of 2: phosphoribosylformylglycinamidine synthase (EC 6.3.5.3); glutaminase (EC 3.5.1.2). Genes: purQ (G7043_24530, A0A7C9RUC7)
  N(2)-formyl-N(1)-(5-phospho-beta-D-ribosyl)glycinamide + L-glutamine + ATP + H2O = 2-formamido-N(1)-(5-O-phospho-beta-D-ribosyl)acetamidine + L-glutamate + ADP + phosphate + H(+) [RHEA:17129]
  L-glutamine + H2O = L-glutamate + NH4(+) [RHEA:15889]
Step 2 of 2: phosphoribosylformylglycinamidine cyclo-ligase (EC 6.3.3.1). Genes: purM (G7043_24650, A0A7C9RU06)
  2-formamido-N(1)-(5-O-phospho-beta-D-ribosyl)acetamidine + ATP = 5-amino-1-(5-phospho-beta-D-ribosyl)imidazole + ADP + phosphate + H(+) [RHEA:23032]

Sub-pathway: 5-amino-1-(5-phospho-D-ribosyl)imidazole-4-carboxylate from 5-amino-1-(5-phospho-D-ribosyl)imidazole (N5-CAIR route)
Step 1 of 2: 5-(carboxyamino)imidazole ribonucleotide synthase (EC 6.3.4.18). Genes: purK (G7043_05550, A0A7C9VVI0)
  5-amino-1-(5-phospho-beta-D-ribosyl)imidazole + hydrogencarbonate + ATP = 5-carboxyamino-1-(5-phospho-D-ribosyl)imidazole + ADP + phosphate + 2 H(+) [RHEA:19317]
Step 2 of 2: 5-(carboxyamino)imidazole ribonucleotide mutase (EC 5.4.99.18). Genes: purE (G7043_05545, A0A7C9VSW9)
  5-carboxyamino-1-(5-phospho-D-ribosyl)imidazole + H(+) = 5-amino-1-(5-phospho-D-ribosyl)imidazole-4-carboxylate [RHEA:13193]

Sub-pathway: 5-amino-1-(5-phospho-D-ribosyl)imidazole-4-carboxamide from 5-amino-1-(5-phospho-D-ribosyl)imidazole-4-carboxylate
Step 1 of 2: phosphoribosylaminoimidazolesuccinocarboxamide synthase (EC 6.3.2.6). Genes: purC (G7043_24495, A0A7C9VVR2)
  5-amino-1-(5-phospho-D-ribosyl)imidazole-4-carboxylate + L-aspartate + ATP = (2S)-2-[5-amino-1-(5-phospho-beta-D-ribosyl)imidazole-4-carboxamido]succinate + ADP + phosphate + 2 H(+) [RHEA:22628]
Step 2 of 2: adenylosuccinate lyase (EC 4.3.2.2). Genes: G7043_24480 (A0A7C9VRL4)
  (2S)-2-[5-amino-1-(5-phospho-beta-D-ribosyl)imidazole-4-carboxamido]succinate = 5-amino-1-(5-phospho-beta-D-ribosyl)imidazole-4-carboxamide + fumarate [RHEA:23920]
  N(6)-(1,2-dicarboxyethyl)-AMP = fumarate + AMP [RHEA:16853]

Sub-pathway: formate from 10-formyl-5,6,7,8-tetrahydrofolate
Step 1 of 1: formyltetrahydrofolate deformylase (EC 3.5.1.10). Genes: purU (G7043_07860, A0A7C9RP04), purU (G7043_37270, A0A7C9W4I4)
  (6R)-10-formyltetrahydrofolate + H2O = (6S)-5,6,7,8-tetrahydrofolate + formate + H(+) [RHEA:19833]
